A KEGG organism pathway
Organism: Kitasatospora cathayae (Prokaryotes > Bacteria > Actinomycetota > Kitasatospora)
Genes are placed on KEGG's reference pathway by orthology. The organism may not use every step.
Only part of this genome's gene assignments is listed here.

[Reaction sequence 1 (genes listed for only part of it)]
(1) Palmitoyl-CoA => trans-Hexadec-2-enoyl-CoA. Palmitoyl-CoA + FAD <=> trans-Hexadec-2-enoyl-CoA + FADH2 (R01279, EC 1.3.3.6). Catalysed by acyl-CoA oxidase: O1G21_10195.
(2) trans-Hexadec-2-enoyl-CoA <=> (S)-3-Hydroxyhexadecanoyl-CoA. (S)-3-Hydroxyhexadecanoyl-CoA <=> trans-Hexadec-2-enoyl-CoA + H2O (R04738, EC 4.2.1.17). Catalysed by enoyl-CoA hydratase: O1G21_09260.
(3) (S)-3-Hydroxyhexadecanoyl-CoA <=> 3-Oxopalmitoyl-CoA. Reaction R04737.
(4) 3-Oxopalmitoyl-CoA <=> Tetradecanoyl-CoA + Acetyl-CoA. Reaction R03991.
(5) Tetradecanoyl-CoA => trans-Tetradec-2-enoyl-CoA. Tetradecanoyl-CoA + FAD <=> trans-Tetradec-2-enoyl-CoA + FADH2 (R03990, EC 1.3.3.6). Catalysed by acyl-CoA oxidase: O1G21_10195.
(6) trans-Tetradec-2-enoyl-CoA <=> (S)-3-Hydroxytetradecanoyl-CoA. (S)-3-Hydroxytetradecanoyl-CoA <=> trans-Tetradec-2-enoyl-CoA + H2O (R04740, EC 4.2.1.17). Catalysed by enoyl-CoA hydratase: O1G21_09260.
(7) (S)-3-Hydroxytetradecanoyl-CoA <=> 3-Oxotetradecanoyl-CoA. Reaction R04739.
(8) 3-Oxotetradecanoyl-CoA <=> Lauroyl-CoA + Acetyl-CoA. Reaction R03858.
(9) Lauroyl-CoA => 2-trans-Dodecenoyl-CoA. Lauroyl-CoA + FAD <=> 2-trans-Dodecenoyl-CoA + FADH2 (R03857, EC 1.3.3.6). Catalysed by acyl-CoA oxidase: O1G21_10195.
(10) 2-trans-Dodecenoyl-CoA <=> (S)-3-Hydroxydodecanoyl-CoA. (S)-3-Hydroxydodecanoyl-CoA <=> 2-trans-Dodecenoyl-CoA + H2O (R04170, EC 4.2.1.17). Catalysed by enoyl-CoA hydratase: O1G21_09260.
(11) (S)-3-Hydroxydodecanoyl-CoA <=> 3-Oxododecanoyl-CoA. Reaction R04741.
(12) 3-Oxododecanoyl-CoA <=> Decanoyl-CoA + Acetyl-CoA. Reaction R04742.
(13) Decanoyl-CoA => trans-Dec-2-enoyl-CoA. Decanoyl-CoA + FAD <=> trans-Dec-2-enoyl-CoA + FADH2 (R04754, EC 1.3.3.6). Catalysed by acyl-CoA oxidase: O1G21_10195.
(14) trans-Dec-2-enoyl-CoA <=> (S)-Hydroxydecanoyl-CoA. (S)-Hydroxydecanoyl-CoA <=> trans-Dec-2-enoyl-CoA + H2O (R04744, EC 4.2.1.17). Catalysed by enoyl-CoA hydratase: O1G21_09260.
(15) (S)-Hydroxydecanoyl-CoA <=> 3-Oxodecanoyl-CoA. Reaction R04743.
(16) 3-Oxodecanoyl-CoA <=> Octanoyl-CoA + Acetyl-CoA. Reaction R03778.
(17) Octanoyl-CoA => trans-Oct-2-enoyl-CoA. Octanoyl-CoA + FAD <=> trans-Oct-2-enoyl-CoA + FADH2 (R03777, EC 1.3.3.6). Catalysed by acyl-CoA oxidase: O1G21_10195.
(18) trans-Oct-2-enoyl-CoA <=> (S)-3-Hydroxyoctanoyl-CoA. (S)-3-Hydroxyoctanoyl-CoA <=> trans-Oct-2-enoyl-CoA + H2O (R04746, EC 4.2.1.17). Catalysed by enoyl-CoA hydratase: O1G21_09260.
(19) (S)-3-Hydroxyoctanoyl-CoA <=> 3-Oxooctanoyl-CoA. Reaction R04745.
(20) 3-Oxooctanoyl-CoA <=> Hexanoyl-CoA + Acetyl-CoA. Reaction R04747.
(21) Hexanoyl-CoA => trans-Hex-2-enoyl-CoA. Hexanoyl-CoA + FAD <=> trans-Hex-2-enoyl-CoA + FADH2 (R04751, EC 1.3.3.6). Catalysed by acyl-CoA oxidase: O1G21_10195.
(22) trans-Hex-2-enoyl-CoA <=> (S)-Hydroxyhexanoyl-CoA. (S)-Hydroxyhexanoyl-CoA <=> trans-Hex-2-enoyl-CoA + H2O (R04749, EC 4.2.1.17). Catalysed by enoyl-CoA hydratase: O1G21_09260.
(23) (S)-Hydroxyhexanoyl-CoA <=> 3-Oxohexanoyl-CoA. Reaction R04748.
(24) 3-Oxohexanoyl-CoA <=> Butanoyl-CoA + Acetyl-CoA. Reaction R01177.
(25) Butanoyl-CoA => Crotonoyl-CoA. Butanoyl-CoA + FAD <=> FADH2 + Crotonoyl-CoA (R01175, EC 1.3.3.6). Catalysed by acyl-CoA oxidase: O1G21_10195.
(26) Crotonoyl-CoA <=> (S)-3-Hydroxybutanoyl-CoA. (S)-3-Hydroxybutanoyl-CoA <=> Crotonoyl-CoA + H2O (R03026, EC 4.2.1.17). Catalysed by enoyl-CoA hydratase: O1G21_09260.
(27) (S)-3-Hydroxybutanoyl-CoA <=> Acetoacetyl-CoA. Reaction R01975.
(28) Acetoacetyl-CoA <=> Acetyl-CoA. Reaction R00238.

[Further reactions]
* Hexadecanoic acid <=> Palmitoyl-CoA. ATP + Hexadecanoic acid + CoA <=> AMP + Palmitoyl-CoA + Diphosphate (R01280, EC 6.2.1.3). Catalysed by long-chain-fatty-acid---CoA ligase: O1G21_08655, O1G21_10260, O1G21_27205, O1G21_27660.
* Glutaryl-CoA => Crotonoyl-CoA. Glutaryl-CoA + FAD <=> FADH2 + Crotonoyl-CoA + CO2 (R02487, EC 1.3.8.6). Catalysed by glutaryl-CoA dehydrogenase: O1G21_09160.
* Primary alcohol <=> Aldehyde. Primary alcohol + NAD+ <=> Aldehyde + NADH + H+ (R00623, EC 1.1.1.1). Catalysed by acetaldehyde dehydrogenase / alcohol dehydrogenase: adhE (O1G21_10965).

Name of this pathway: Fatty acid degradation - Kitasatospora cathayae
KEGG pathway kch00071
Class: Metabolism > Lipid metabolism

[Modules complete in this genome]
* beta-Oxidation, acyl-CoA synthesis (M00086)
* beta-Oxidation (M00087)
